Arginine and proline metabolism in Mycoplasma haemocanis str. Illinois
Subsystem of KBase model GCF_000238995.1, a genome-scale metabolic model of Mycoplasma haemocanis str. Illinois. It holds 7 reactions.
The model file names no subsystems; reactions are grouped by the subsystem or pathway that their identifiers have in BiGG, VMH, KEGG or MetaCyc, so a group may be only a fragment of its pathway.

1. L-glutamate 5-semialdehyde dehydratase (spontaneous)
   L-Glutamate5-semialdehyde -> H2O + H+ + 1-Pyrroline-5-carboxylate  (cytosol)

2. 4-aminobutanal:NAD+ 1-oxidoreductase, EC 1.2.1.-, 1.2.1.19, 1.2.1.3
   NADH + 2 H+ + GABA -> H2O + NAD + 4-Aminobutanal  (cytosol)

3. Spermidine:(acceptor) oxidoreductase, EC 1.5.3.14, 1.5.99.6
   H2O2 + 4-Aminobutanal + 1,3-Propanediamine -> H2O + O2 + Spermidine  (cytosol)

4. L-1-Pyrroline-3-hydroxy-5-carboxylate:NAD+ oxidoreductase, EC 1.5.1.12
   NADH + H+ + 4-Hydroxy-L-glutamate -> 2 H2O + NAD + 3-Hydroxy-L-1-pyrroline-5-carboxylate  (cytosol)

5. trans-4-Hydroxy-L-proline:NAD+ 5-oxidoreductase, EC 1.5.1.2
   NADH + 2 H+ + 3-Hydroxy-L-1-pyrroline-5-carboxylate -> NAD + trans-4-Hydroxy-L-proline  (cytosol)

6. L-Proline,2-oxoglutarate:oxygen oxidoreductase (4-hydroxylating), EC 1.14.11.2, 1.14.11.57
   CO2 + Succinate + trans-4-Hydroxy-L-proline -> O2 + 2-Oxoglutarate + L-Proline  (cytosol)

7. L-ornithine carboxy-lyase (putrescine-forming), EC 4.1.1.17
   Ornithine + H+ -> CO2 + Putrescine  (cytosol)